131111.13 (emmamglass/Bacterial_Pathogens_GENRE_Database): genome-scale metabolic model of Schaalia turicensis
File 131111.13.sbml in the GitHub repository emmamglass/Bacterial_Pathogens_GENRE_Database.

The model has 966 reactions, 1043 metabolites and 694 genes. Metabolites by compartment: cytosol 1002, extracellular 41.
The model file names no subsystems; reactions are grouped by the subsystem or pathway that their identifiers have in BiGG, VMH, KEGG or MetaCyc, so a group may be only a fragment of its pathway.

Subsystems (reactions, genes):
- Reactions with no subsystem: 108, 93
- Purine metabolism: 84, 97
- Pyrimidine metabolism: 59, 56
- Exchange and demand reactions: 42, 0
- Transport: 37, 0
- Glycolysis / Gluconeogenesis: 29, 34
- Porphyrin and chlorophyll metabolism: 22, 28
- Glycine, serine and threonine metabolism: 21, 22
- Cysteine and methionine metabolism: 21, 23
- Arginine and proline metabolism: 19, 18
- Aminoacyl-tRNA biosynthesis: 19, 27
- Starch and sucrose metabolism: 19, 18
- Valine, leucine and isoleucine degradation: 16, 7
- Valine, leucine and isoleucine biosynthesis: 16, 9
- Ubiquinone and other terpenoid-quinone biosynthesis: 15, 13
- Phenylalanine, tyrosine and tryptophan biosynthesis: 15, 21
- Fructose and mannose metabolism: 15, 15
- Nicotinate and nicotinamide metabolism: 14, 16
- Folate biosynthesis: 14, 10
- Alanine, aspartate and glutamate metabolism: 13, 17
- Terpenoid backbone biosynthesis: 13, 11
- Galactose metabolism: 13, 13
- Amino sugar and nucleotide sugar metabolism: 12, 11
- Citrate cycle (TCA cycle): 12, 15
- Pantothenate and CoA biosynthesis: 12, 11
- Pentose phosphate pathway: 12, 19
- One carbon pool by folate: 12, 9
- Glycerophospholipid metabolism: 11, 17
- Histidine metabolism: 10, 11
- Chlorocyclohexane and chlorobenzene degradation: 10, 3
- Fatty acid biosynthesis: 9, 8
- Thiamine metabolism: 9, 9
- Pentose and glucuronate interconversions: 9, 10
- Lysine biosynthesis: 9, 13
- Selenocompound metabolism: 8, 19
- Phenylalanine metabolism: 8, 13
- Peptidoglycan biosynthesis: 8, 15
- Drug metabolism - other enzymes: 8, 8
- Methane metabolism: 7, 8
- Nitrogen metabolism: 7, 8
- Fatty Acid Degradation: 7, 5
- Vitamin B6 metabolism: 7, 7
- Fatty acid elongation: 7, 1
- Glycerolipid metabolism: 6, 12
- Streptomycin biosynthesis: 6, 7
- Glucosinolate biosynthesis: 6, 1
- Pyruvate metabolism: 5, 7
- Riboflavin metabolism: 5, 5
- Propanoate metabolism: 5, 8
- Chloroalkane and chloroalkene degradation: 5, 3
- Glutathione metabolism: 5, 5
- Inositol phosphate metabolism: 4, 2
- Glyoxylate and dicarboxylate metabolism: 4, 7
- beta-Alanine metabolism: 4, 4
- Lipoic acid metabolism: 4, 3
- Tyrosine metabolism: 3, 3
- D-Glutamine and D-glutamate metabolism: 3, 4
- Lysine degradation: 3, 2
- Drug metabolism - cytochrome P450: 3, 1
- Biosynthesis of ansamycins: 3, 3
- Sphingolipid metabolism: 3, 3
- fatty acid beta-oxidation II (peroxisome): 3, 2
- Aminobenzoate degradation: 2, 4
- D-Alanine metabolism: 2, 5
- Sulfur metabolism: 2, 2
- Taurine and hypotaurine metabolism: 2, 2
- Metabolism of xenobiotics by cytochrome P450: 2, 2
- Naphthalene degradation: 2, 1
- Lipopolysaccharide biosynthesis: 2, 2
- Phenylpropanoid biosynthesis: 2, 3
- Carbon fixation in photosynthetic organisms: 2, 2
- Butanoate metabolism: 2, 1
- Cyanoamino acid metabolism: 2, 2
- Tryptophan metabolism: 2, 3
- Penicillin and cephalosporin biosynthesis: 2, 2
- Fluorobenzoate degradation: 2, 1
- Toluene degradation: 2, 1
- yersiniabactin biosynthesis: 2, 0
- glycerol degradation V: 1, 8
- N-Glycan biosynthesis: 1, 4
- S-methyl-5'-thioadenosine degradation III: 1, 1
- Biotin metabolism: 1, 1
- Ascorbate and aldarate metabolism: 1, 1
- Caprolactam degradation: 1, 1
- superpathway of cytosolic glycolysis (plants), pyruvate dehydrogenase and TCA cycle: 1, 4
- base-degraded thiamine salvage: 1, 1
- pyruvate fermentation to acetate and lactate I: 1, 4
- molybdenum cofactor biosynthesis: 1, 4
- Retinol metabolism: 1, 1
- ribose phosphorylation: 1, 1
- enterobacterial common antigen biosynthesis: 1, 2
- lactose degradation II: 1, 1
- Benzoate degradation: 1, 1
- citrate lyase activation: 1, 1
- Biosynthesis of unsaturated fatty acids: 1, 3
- unsaturated, even numbered fatty acid beta-oxidation: 1, 1
- Styrene degradation: 1, 2
- Nitrotoluene degradation: 1, 3
- Tetracycline biosynthesis: 1, 1
- C5-Branched dibasic acid metabolism: 1, 2
- Steroid hormone biosynthesis: 1, 1
- Butirosin and neomycin biosynthesis: 1, 1
- Biosynthesis of type II polyketide products: 1, 1
- Cutin, suberine and wax biosynthesis: 1, 1
- superpathway of (Kdo)2-lipid A biosynthesis: 1, 1
- superpathway of seleno-compound metabolism: 1, 1
- dTDP-3-acetamido-alpha-D-fucose biosynthesis: 1, 1
- Zeatin biosynthesis: 1, 1
- phosphopantothenate biosynthesis III (archaebacteria): 1, 0
- L-proline biosynthesis II (from arginine): 1, 0
- lovastatin biosynthesis: 1, 0
- indolmycin biosynthesis: 1, 0
- iron reduction and absorption: 1, 0
- nitrogen fixation II (flavodoxin): 1, 0

Biomass reaction Biomass Reaction: 0.4 Protein biosynthesis + 0.15 RNA transcription + 0.05 DNA replication + 0.05 Lipid + 0.2 Cofactor Pool + 20 H2O + 20 ATP => Biomass + 20 ADP + 20 Phosphate